Organism: Actinacidiphila rubida. Proteins placed by automatic annotation (unreviewed entries).

Sub-pathway: 2,5-dioxopentanoate from D-glucarate
Step 2 of 2: 5-dehydro-4-deoxyglucarate dehydratase (EC 4.2.1.41). Genes: SAMN05216267_107610 (A0A1H8UK88)
  5-dehydro-4-deoxy-D-glucarate + H(+) = 2,5-dioxopentanoate + CO2 + H2O [RHEA:24608]

Pathway: D-glucarate degradation (carbohydrate acid metabolism) in Actinacidiphila rubida.
